One subsystem of Gut microbiome atlas model msp_0165, a genome-scale metabolic model of unclassified Lachnospiraceae (metagenomic species pangenome msp_0165): 83 reactions.
The model file names no subsystems; reactions are grouped by the subsystem or pathway that their identifiers have in BiGG, VMH, KEGG or MetaCyc, so a group may be only a fragment of its pathway.

reaction | equation | compartment | EC | gene rule | PMID
ATP phosphohydrolase (protein-secreting) | H2O + ATP -> ADP + Phosphate + H+ | cytosol | 3.6.1.3, 3.6.1.5, 3.6.1.8, 3.6.1.15, 3.6.3.1, 3.6.3.2, 3.6.3.3, 3.6.3.4, 3.6.3.5, 3.6.3.6, 3.6.3.7, 3.6.3.8, 3.6.3.9, 3.6.3.10, 3.6.3.11, 3.6.3.12, 3.6.3.14, 3.6.3.15, 3.6.3.16, 3.6.3.17, 3.6.3.18, 3.6.3.19, 3.6.3.20, 3.6.3.21, 3.6.3.22, 3.6.3.23, 3.6.3.24, 3.6.3.25, 3.6.3.26, 3.6.3.27, 3.6.3.28, 3.6.3.29, 3.6.3.30, 3.6.3.31, 3.6.3.32, 3.6.3.33, 3.6.3.34, 3.6.3.35, 3.6.3.36, 3.6.3.37, 3.6.3.38, 3.6.3.39, 3.6.3.40, 3.6.3.41, 3.6.3.42, 3.6.3.43, 3.6.3.44, 3.6.3.46, 3.6.3.47, 3.6.3.48, 3.6.3.49, 3.6.3.50, 3.6.3.51, 3.6.3.52, 3.6.3.53, 3.6.4.1, 3.6.4.2, 3.6.4.3, 3.6.4.4, 3.6.4.5, 3.6.4.6, 3.6.4.7, 3.6.4.8, 3.6.4.9, 3.6.4.10, 3.6.4.11, 3.6.1.- | - | -
ATP pyrophosphate-lyase (cyclizing) | ATP -> PPi + cAMP | cytosol | 4.6.1.1 | - | -
Adenosine 3',5'-phosphate 5'-nucleotidohydrolase | H2O + cAMP -> AMP | cytosol | 3.1.4.17 | - | -
ATP:AMP phosphotransferase | ATP + AMP <-> 2 ADP | cytosol | 2.7.4.3 | - | -
ATP:carbamate phosphotransferase | ATP + CO2 + NH3 <-> ADP + H+ + Carbamoylphosphate | cytosol | 2.7.2.2 | - | -
AMP phosphoribohydrolase | H2O + AMP <-> ribose-5-phosphate + Adenine | cytosol | 3.2.2.4 | - | -
AMP:pyrophosphate phosphoribosyltransferase | PRPP + Adenine -> PPi + AMP | cytosol | 2.4.2.7, 2.4.2.8 | - | -
Adenine aminohydrolase | H2O + H+ + Adenine -> NH3 + HYXN | cytosol | 3.5.4.2 | - | -
IMP:pyrophosphate phosphoribosyltransferase | PRPP + HYXN -> PPi + IMP | cytosol | 2.4.2.8 | - | -
Inosine 5'-monophosphate phosphohydrolase | H2O + IMP -> Phosphate + H+ + Inosine | cytosol | 3.1.3.5, 3.1.3.5 | - | -
Inosine ribohydrolase | H2O + Inosine <-> D-Ribose + HYXN | cytosol | 3.2.2.1, 3.2.2.2, 3.2.2.8 | - | -
Adenosine ribohydrolase | H2O + Adenosine <-> D-Ribose + Adenine | cytosol | 3.2.2.1, 3.2.2.7, 3.2.2.8 | - | -
Guanosine ribohydrolase | H2O + Guanosine <-> D-Ribose + Guanine | cytosol | 3.2.2.1, 3.2.2.8 | - | -
Xanthosine ribohydrolase | H2O + Xanthosine <-> D-Ribose + XAN | cytosol | 3.2.2.1, 3.2.2.8 | - | -
Xanthine:NAD+ oxidoreductase | H2O + NAD + HYXN <-> NADH + H+ + XAN | cytosol | 1.17.1.4, 1.1.1.204 | - | -
xanthine:NAD+ oxidoreductase | H2O + NAD + XAN -> NADH + H+ + Urate | cytosol | 1.17.1.4, 1.1.1.204 | - | -
XMP:pyrophosphate phosphoribosyltransferase | PRPP + XAN -> PPi + XMP | cytosol | 2.4.2.22, 2.4.2.8 | - | -
IMP:NAD+ oxidoreductase | H2O + NAD + IMP <-> NADH + H+ + XMP | cytosol | 1.1.1.205 | - | -
Xanthosine-5'-phosphate:ammonia ligase (AMP-forming) | ATP + NH3 + XMP <-> PPi + AMP + H+ + GMP | cytosol | 6.3.4.1, 6.3.5.2 | - | -
ATP:(d)GMP phosphotransferase | ATP + GMP <-> ADP + GDP | cytosol | 2.7.4.8 | - | -
Guanosine 5'-monophosphate phosphohydrolase | H2O + GMP -> Phosphate + H+ + Guanosine | cytosol | 3.1.3.5, 3.1.3.5 | - | -
guanosine:orthophosphate ribosyltransferase | Phosphate + H+ + Guanosine <-> Guanine + Ribose 1-phosphate | cytosol | 2.4.2.1, 2.4.2.15 | - | -
GMP:pyrophosphate phosphoribosyltransferase | PRPP + Guanine -> PPi + GMP | cytosol | 2.4.2.7, 2.4.2.8, 2.4.2.22 | - | -
Deoxyguanosine:orthophosphate ribosyltransferase | Phosphate + H+ + Deoxyguanosine <-> Guanine + deoxyribose-1-phosphate | cytosol | 2.4.2.1, 2.4.2.4 | - | -
Deoxyadenosine:orthophosphate ribosyltransferase | Phosphate + H+ + Deoxyadenosine <-> Adenine + deoxyribose-1-phosphate | cytosol | 2.4.2.1, 2.4.2.4 | - | -
Adenosine:orthophosphate ribosyltransferase | Phosphate + H+ + Adenosine <-> Adenine + Ribose 1-phosphate | cytosol | 2.4.2.1 | - | -
inosine:orthophosphate ribosyltransferase | Phosphate + H+ + Inosine <-> HYXN + Ribose 1-phosphate | cytosol | 2.4.2.1, 2.4.2.15 | - | -
Deoxyinosine:orthophosphate ribosyltransferase | Phosphate + H+ + Deoxyinosine <-> HYXN + deoxyribose-1-phosphate | cytosol | 2.4.2.1, 2.4.2.4 | - | -
Xanthosine:orthophosphate ribosyltransferase | Phosphate + H+ + Xanthosine <-> XAN + Ribose 1-phosphate | cytosol | 2.4.2.1 | - | -
Xanthosine-5'-phosphate:L-glutamine amido-ligase (AMP-forming) | H2O + ATP + L-Glutamine + XMP -> PPi + AMP + L-Glutamate + H+ + GMP | cytosol | 6.3.5.2 | - | -
Xanthosine 5'-phosphate phosphohydrolase | H2O + XMP -> Phosphate + H+ + Xanthosine | cytosol | 3.1.3.5, 3.1.3.5 | - | -
IMP 1,2-hydrolase (decyclizing) | H2O + IMP <-> FAICAR | cytosol | 3.5.4.10 | - | -
IMP:L-aspartate ligase (GDP-forming) | GTP + L-Aspartate + IMP <-> Phosphate + GDP + 2 H+ + Adenylosuccinate | cytosol | 6.3.4.4 | - | -
N6-(1,2-Dicarboxyethyl)AMP AMP-lyase | Adenylosuccinate <-> AMP + Fumarate | cytosol | 4.3.2.2 | - | -
1-(5'-Phosphoribosyl)-5-amino-4-(N-succinocarboxamide)-imidazole | SAICAR <-> Fumarate + AICAR | cytosol | 4.3.2.2 | - | -
10-Formyltetrahydrofolate:5'-phosphoribosyl-5-amino-4- | 10-Formyltetrahydrofolate + AICAR -> Tetrahydrofolate + FAICAR | cytosol | 2.1.2.3 | - | -
Adenosine 5'-monophosphate phosphohydrolase | H2O + AMP -> Phosphate + H+ + Adenosine | cytosol | 3.1.3.5, 3.1.3.5 | - | -
Adenosine aminohydrolase | H2O + H+ + Adenosine -> NH3 + Inosine | cytosol | 3.5.4.4 | - | -
P1,P4-Bis(5'-adenosyl) tetraphosphate nucleotidohydrolase | H2O + AppppA -> ATP + AMP | cytosol | 3.6.1.17 | - | -
ATP:nucleoside-diphosphate phosphatransferase | ATP + GDP <-> ADP + GTP | cytosol | 2.7.4.6 | - | -
ATP:nucleoside-diphosphate phosphatransferase | ATP + NDP <-> ADP + NTP | cytosol | 2.7.4.6 | - | -
Guanosine 5'-triphosphate pyrophosphohydrolase | H2O + GTP -> PPi + GMP | cytosol | 3.6.1.8, 3.6.1.19 | - | -
ATP:GTP 3'-pyrophosphotransferase | ATP + GTP -> AMP + Guanosine 5'-triphosphate,3'-diphosphate | cytosol | 2.7.6.5 | - | -
Guanosine 3'-diphosphate 5'-triphosphate 5'-phosphohydrolase | H2O + Guanosine 5'-triphosphate,3'-diphosphate -> Phosphate + H+ + Guanosine 3',5'-bis(diphosphate) | cytosol | 3.6.1.11, 3.6.1.40 | - | -
Guanosine-3',5'-bis(diphosphate) 3'-pyrophosphohydrolase | H2O + Guanosine 3',5'-bis(diphosphate) -> PPi + GDP | cytosol | 3.1.7.2 | - | -
GTP:pyruvate O2-phosphotransferase | GDP + Phosphoenolpyruvate -> Pyruvate + GTP | cytosol | 2.7.1.40 | - | -
GTP pyrophosphate-lyase (cyclizing) | GTP -> PPi + cGMP | cytosol | 4.6.1.1, 4.6.1.2 | - | -
ATP:sulfate adenylyltransferase | ATP + Sulfate + H+ -> PPi + APS | cytosol | 2.7.7.4 | - | -
ATP:adenylylsulfate 3'-phosphotransferase | ATP + APS -> ADP + 3-phosphoadenylylsulfate | cytosol | 2.7.1.25 | - | -
ATP:nucleoside-diphosphate phosphatransferase | ATP + IDP <-> ADP + ITP | cytosol | 2.7.4.6 | - | -
Inosine 5'-triphosphate pyrophosphohydrolase | H2O + ITP -> PPi + IMP | cytosol | 3.6.1.8, 3.6.1.19 | - | -
ADPribose ribophosphohydrolase | H2O + ADPribose -> AMP + ribose-5-phosphate | cytosol | 3.6.1.13 | - | -
5-Phosphoribosylamine:pyrophosphate phosphoribosyltransferase | H2O + L-Glutamine + PRPP -> PPi + L-Glutamate + 5-Phosphoribosylamine | cytosol | 2.4.2.14 | - | -
5-Phospho-D-ribosylamine:glycine ligase (ADP-forming) | ATP + Glycine + 5-Phosphoribosylamine -> ADP + Phosphate + H+ + GAR | cytosol | 6.3.4.13 | - | -
10-Formyltetrahydrofolate:5'-phosphoribosylglycinamide | 10-Formyltetrahydrofolate + GAR -> H+ + Tetrahydrofolate + N-Formyl-GAR | cytosol | 2.1.2.2 | - | -
5'-Phosphoribosylformylglycinamide:L-glutamine amido-ligase | H2O + ATP + L-Glutamine + N-Formyl-GAR -> ADP + Phosphate + L-Glutamate + H+ + 5'-Phosphoribosylformylglycinamidine | cytosol | 6.3.5.3 | - | -
2-(Formamido)-N1-(5-phosphoribosyl)acetamidine cyclo-ligase | ATP + 5'-Phosphoribosylformylglycinamidine <-> ADP + Phosphate + H+ + AIR | cytosol | 6.3.3.1 | - | -
5-amino-1-(5-phospho-D-ribosyl)imidazole:carbon-dioxide ligase | ATP + H2CO3 + AIR -> ADP + Phosphate + 2 H+ + 5-phosphoribosyl-5-carboxyaminoimidazole | cytosol | 6.3.4.18 | - | -
P1,P4-Bis(5'-nucleosyl)-tetraphosphate nucleotidohydrolase | H2O + GppppG -> GTP + GMP | cytosol | 3.6.1.17 | - | -
Deoxyadenosine aminohydrolase | H2O + H+ + Deoxyadenosine -> NH3 + Deoxyinosine | cytosol | 3.5.4.4 | - | -
P1,P4-Bis(5'-nucleosyl)-tetraphosphate nucleotidohydrolase | H2O + XppppX -> XMP + XTP | cytosol | 3.6.1.17 | - | -
XTP pyrophosphohydrolase | H2O + XTP -> PPi + XMP | cytosol | 3.6.1.19 | - | -
ATP:nucleoside-diphosphate phosphatransferase | ATP + dIDP <-> ADP + dITP | cytosol | 2.7.4.6 | - | -
2'-Deoxyinosine-5'-triphosphate pyrophosphohydrolase | H2O + dITP -> PPi + dIMP | cytosol | 3.6.1.19 | - | -
2',3'-Cyclic AMP 3'-nucleotidohydrolase | H2O + 2',3'-Cyclic AMP -> 3'-AMP | cytosol | 3.1.4.16 | - | -
3'-Adenosine monophosphate phosphohydrolase | H2O + 3'-AMP -> Phosphate + H+ + Adenosine | cytosol | 3.1.3.6 | - | -
1-(5'-Phosphoribosyl)-5-amino-4-imidazolecarboxamide:pyrophosphate | PRPP + 5-Amino-4-imidazolecarboxyamide -> PPi + AICAR | cytosol | 2.4.2.7 | - | -
1-(5-Phosphoribosyl)-5-amino-4-carboxyimidazole:L-aspartate ligase | ATP + L-Aspartate + 5'-Phosphoribosyl-4-carboxy-5-aminoimidazole -> ADP + Phosphate + 2 H+ + SAICAR | cytosol | 6.3.2.6 | - | -
2',3'-Cyclic GMP 3'-nucleotidohydrolase | H2O + 2',3'-Cyclic GMP -> Gp | cytosol | 3.1.4.16 | - | -
Guanosine 3'-phosphate phosphohydrolase | H2O + Gp -> Phosphate + H+ + Guanosine | cytosol | 3.1.3.6 | - | -
5-carboxyamino-1-(5-phospho-D-ribosyl)imidazole carboxymutase | 5'-Phosphoribosyl-4-carboxy-5-aminoimidazole -> H+ + 5-phosphoribosyl-5-carboxyaminoimidazole | cytosol | 5.4.99.18 | - | -
Ribonucleotide reductase: GDP | GDP + trdrd -> H2O + dGDP + trdox | cytosol | 1.17.4.1 | - | -
ATP:nucleoside-diphosphate phosphatransferase | ATP + dGDP <-> ADP + dGTP | cytosol | 2.7.4.6 | - | -
2'-Deoxyguanosine 5'-triphosphate pyrophosphohydrolase | H2O + dGTP -> PPi + dGMP | cytosol | 3.6.1.19 | - | -
2'-Deoxyguanosine 5'-monophosphate phosphohydrolase | H2O + dGMP -> Phosphate + H+ + Deoxyguanosine | cytosol | 3.1.3.5, 3.1.3.5 | - | -
dGTP triphosphohydrolase | H+ + Deoxyguanosine + Triphosphate -> H2O + dGTP | cytosol | 3.1.5.1 | - | -
ATP:(d)GMP phosphotransferase | ATP + dGMP <-> ADP + dGDP | cytosol | 2.7.4.12, 2.7.4.8 | - | -
dATP:pyruvate O2-phosphotransferase | Phosphoenolpyruvate + dGDP -> Pyruvate + dGTP | cytosol | 2.7.1.40 | - | -
Ribonucleotide reductase: GTP | GTP + trdrd -> H2O + dGTP + trdox | cytosol | 1.17.4.2 | - | -
Urea amidohydrolase | H2O + 2 H+ + Urea -> CO2 + 2 NH3 | cytosol | 3.5.1.5 | - | -
(-)-Ureidoglycolate urea-lyase | Ureidoglycolate -> Glyoxalate + Urea | cytosol | 4.3.2.3 | - | -
(S)-Ureidoglycolate:NAD+ oxidoreductase | NADH + H+ + Oxalurate -> NAD + Ureidoglycolate | cytosol | 1.1.1.154 | - | -
(S)-Ureidoglycolate:NADP+ oxidoreductase | NADP + Ureidoglycolate <-> NADPH + H+ + Oxalurate | cytosol | 1.1.1.154 | - | -

Subsystem: Purine metabolism